Organism: Chenopodium quinoa
Source: MapMan bin assignment (PLAZA 5.0)

Genes assigned to this bin (4):
AUR62012119 AUR62020020 LOC110688383 LOC110722323

MapMan bin: Phytohormone action > abscisic acid > perception and signalling > signal transducer (SDIR1)
Identifier: 11.1.2.5
Parent bin: Phytohormone action > abscisic acid > perception and signalling
